Pathway: Ferroptosis - Passer montanus (Eurasian tree sparrow)
KEGG pathway pmoa04216
Organism: Passer montanus (Eurasian tree sparrow) (Eukaryotes > Animals > Birds > Passeriformes)
The steps and any description are KEGG's general ones. This genome's genes are matched to them by orthology.
Class: Cellular Processes > Cell growth and death

Interactions and regulation (reference wiring, genes placed by orthology):
* Key: -> activation, -| inhibition, => induced expression, =| repressed expression, --- binding, -+- dissociation, ..> indirect effect, -/- lost interaction, ... state change.
* Erastin -| the complex of SLC7A11/120501650 [SLC7A11] + SLC3A2
* Sorafenib (USAN/INN) -| the complex of SLC7A11/120501650 [SLC7A11] + SLC3A2
* L-Glutamate -| the complex of SLC7A11/120501650 [SLC7A11] + SLC3A2
* Sulfasalazine (USP/INN) -| the complex of SLC7A11/120501650 [SLC7A11] + SLC3A2
* SLC3A2 --- SLC7A11/120501650 [SLC7A11]
* 120510412 [TP53] =| SLC7A11/120501650 [SLC7A11]
* RSL3 -| GPX4
* Fe3+ --- TF
* TF --- TFRC
* TFRC --- TF
* PCBP2 --- Fe2+
* VDAC2/VDAC3 -> Hydroxyl radical/Hydrogen peroxide (indirect effect)
* CYBB -> Hydroxyl radical/Hydrogen peroxide (indirect effect)
* Fe3+ --- FTH1/120510410 [FTH1]
* NCOA4 --- FTH1/120510410 [FTH1]

Genes:
* SLC3A2 (120506075): 4F2 cell-surface antigen heavy chain [K06519]
* 120501650: cystine/glutamate transporter-like [K13869]
* SLC7A11 (120513761): cystine/glutamate transporter isoform X1 [K13869]
* 120510412: cellular tumor antigen p53-like [K04451]
* GCLC (120510378): glutamate--cysteine ligase catalytic subunit isoform X1 [K11204; EC 6.3.2.2]
* GCLM (120510808): glutamate--cysteine ligase regulatory subunit isoform X1 [K11205]
* GSS (120511285): glutathione synthetase [K21456; EC 6.3.2.3]
* GPX4 (120495770): phospholipid hydroperoxide glutathione peroxidase [K05361; EC 1.11.1.12]
* ACSL1 (120497978): long-chain-fatty-acid--CoA ligase 1 [K01897; EC 6.2.1.3]
* ACSL6 (120498505): long-chain-fatty-acid--CoA ligase 6 isoform X1 [K01897; EC 6.2.1.3]
* ACSL5 (120502194): long-chain-fatty-acid--CoA ligase 5 [K01897; EC 6.2.1.3]
* ACSL4 (120506152): long-chain-fatty-acid--CoA ligase 4 isoform X1 [K01897; EC 6.2.1.3]
* ACSL3 (120508602): long-chain-fatty-acid--CoA ligase 3 isoform X1 [K01897; EC 6.2.1.3]
* LPCAT3 (120506356): lysophospholipid acyltransferase 5 [K13515; EC 2.3.1.23, 2.3.1.-]
* SAT1 (120504625): diamine acetyltransferase 1 isoform X1 [K00657; EC 2.3.1.57]
* TF (120496431): serotransferrin [K14736]
* TFRC (120504400): transferrin receptor protein 1 isoform X1 [K06503]
* STEAP3 (120509328): metalloreductase STEAP3 isoform X1 [K10142; EC 1.16.1.-]
* 120499468: natural resistance-associated macrophage protein 2-like [K21398]
* SLC39A8 (120498832): metal cation symporter ZIP8 [K14714]
* SLC39A14 (120497148): metal cation symporter ZIP14 isoform X1 [K14720]
* PCBP2 (120501825): poly(rC)-binding protein 2 isoform X1 [K13162]
* SLC40A1 (120511485): solute carrier family 40 member 1 isoform X1 [K14685]
* CP (120504433): ceruloplasmin isoform X1 [K13624; EC 1.16.3.1]
* FTH1 (120499566): ferritin heavy chain [K00522; EC 1.16.3.1]
* 120510410: ferritin, higher subunit-like [K00522; EC 1.16.3.1]
* MAP1LC3B (120496285): microtubule-associated proteins 1A/1B light chain 3B [K10435]
* MAP1LC3C (120501328): microtubule-associated proteins 1A/1B light chain 3C [K10435]
* MAP1LC3A (120503697): microtubule-associated proteins 1A/1B light chain 3A [K10435]
* ATG5 (120511511): autophagy protein 5 [K08339]
* ATG7 (120501785): ubiquitin-like modifier-activating enzyme ATG7 [K08337]
* NCOA4 (120507282): nuclear receptor coactivator 4 isoform X1 [K09289]
* PRNP (120499134): major prion protein homolog [K05634]
* HMOX1 (120510044): heme oxygenase 1 [K00510; EC 1.14.14.18]
* VDAC2 (120510925): voltage-dependent anion-selective channel protein 2 [K15040]
* VDAC3 (120504907): voltage-dependent anion-selective channel protein 3 isoform X1 [K15041]
* CYBB (120511868): cytochrome b-245 heavy chain [K21421; EC 1.-.-.-]
